A KEGG organism pathway
Organism: Pyxidicoccus parkwayensis (Prokaryotes > Bacteria > Myxococcota > Pyxidicoccus)
Derived from the reference map by orthology, which does not show that the pathway is active here.
Only part of this genome's gene assignments is listed here.

Reactions:
- 3-Oxopropanoate => Acetyl-CoA. 3-Oxopropanoate + CoA + NAD+ <=> Acetyl-CoA + CO2 + NADH + H+ (R00705, EC 1.2.1.18, 1.2.1.27). Catalysed by malonate-semialdehyde dehydrogenase (acetylating) / methylmalonate-semialdehyde dehydrogenase: JY651_40045.
- 3-Oxopropanoate => Acetyl-CoA. 3-Oxopropanoate + CoA + NADP+ <=> Acetyl-CoA + CO2 + NADPH + H+ (R00706, EC 1.2.1.18). Catalysed by malonate-semialdehyde dehydrogenase (acetylating) / methylmalonate-semialdehyde dehydrogenase: JY651_40045.
- beta-Alanine <=> 3-Oxopropanoate. beta-Alanine + 2-Oxoglutarate <=> 3-Oxopropanoate + L-Glutamate (R00908, EC 2.6.1.19). Catalysed by 4-aminobutyrate aminotransferase: JY651_25680.
- L-Aspartate => beta-Alanine. L-Aspartate <=> beta-Alanine + CO2 (R00489, EC 4.1.1.11). Catalysed by aspartate 1-decarboxylase: JY651_45890.

The pathway described above: beta-Alanine metabolism - Pyxidicoccus parkwayensis
KEGG pathway ppak00410
Class: Metabolism > Metabolism of other amino acids
